S-adenosyl-L-methionine biosynthesis in Bacteroides faecalis

Class: Amino-acid biosynthesis. Proteins placed by automatic annotation (unreviewed entries).

Sub-pathway: S-adenosyl-L-methionine from L-methionine
Step 1 of 1: methionine adenosyltransferase (EC 2.5.1.6). Genes: metK (KGMB02408_26980, A0A401LW53)
  L-methionine + ATP + H2O = S-adenosyl-L-methionine + phosphate + diphosphate [RHEA:21080]
